EMBL GEMs Thermotoga neapolitana DSM 4359: Transport, Outer Membrane
Organism: Thermotoga neapolitana DSM 4359
3 reactions and 1 gene.
The model file names no subsystems; reactions are grouped by the subsystem or pathway that their identifiers have in BiGG, VMH, KEGG or MetaCyc, so a group may be only a fragment of its pathway.

1. 4-hydroxybenzaldehyde transport via diffusion (extracellular to periplasm)
   4-Hydroxybenzaldehyde [extracellular space] <-> 4-Hydroxybenzaldehyde [periplasm]

2. Benzaldehyde transport via diffusion (Extra-organism to periplasm)
   Benzaldehyde [periplasm] <-> Benzaldehyde [extracellular space]

3. 4-hydroxyphenylacetate transport via diffusion (extracellular to periplasm)
   4-Hydroxyphenylacetate [extracellular space] <-> 4-Hydroxyphenylacetate [periplasm]
   Genes: WP_015918763.1